Pathway: Folate transport and metabolism - Thiothrix winogradskyi
KEGG pathway twn04981
Organism: Thiothrix winogradskyi (Prokaryotes > Bacteria > other Gammaproteobacteria > Thiothrix)
Genes are placed on KEGG's reference pathway by orthology. The organism may not use every step.
Class: Organismal Systems > Digestive system

Genes:
L2Y54_08300: 5-formyltetrahydrofolate cyclo-ligase [K01934; EC 6.3.3.2]
folA (L2Y54_19150): type 3 dihydrofolate reductase [K00287; EC 1.5.1.3]
L2Y54_15800: serine hydroxymethyltransferase [K00600; EC 2.1.2.1]
L2Y54_14915: thymidylate synthase [K00560; EC 2.1.1.45]
metH (L2Y54_14100): methionine synthase [K00548; EC 2.1.1.13]
